A KEGG organism pathway
Organism: Neisseria canis (Prokaryotes > Bacteria > Betaproteobacteria > Neisseria)
Projected from a reference pathway through KEGG orthologs, so not all of it need apply to this organism.

Reactions
- alpha-D-Glucose <=> alpha-D-Glucose 6-phosphate. ATP + alpha-D-Glucose <=> ADP + alpha-D-Glucose 6-phosphate (R01786, EC 2.7.1.2). Catalysed by glucokinase: glk (NCTC10296_00314).
- D-Glucose 1-phosphate <=> UDP-glucose. UTP + D-Glucose 1-phosphate <=> Diphosphate + UDP-glucose (R00289, EC 2.7.7.9). Catalysed by UTP--glucose-1-phosphate uridylyltransferase: gtaB (NCTC10296_00151).
- D-Glucose 1-phosphate <=> alpha-D-Glucose 6-phosphate (R00959, EC 5.4.2.2). Catalysed by phosphomannomutase / phosphoglucomutase: algC (NCTC10296_02336).

Name of this pathway: Galactose metabolism - Neisseria canis
KEGG pathway nci00052
Class: Metabolism > Carbohydrate metabolism
